camalexin biosynthesis

Organism: Zea mays Ky21
Source: MaizeGDB_E2P2_Ky21 E2P2 pathway table (computationally predicted pathway/genome database)

Identifier: CAMALEXIN-SYN
Pathway class: Indole Phytoalexin Biosynthesis
Evidence in the reference record: experimental
References: PMID 15148388, 9046593, 16766671, 17073786

Summary (from the reference record of this pathway):
Camalexin is the main phytoalexin in Arabidopsis. It is involved in plant defense and has cancer-preventive property. The accumulation of camalexin in Arabidopsis is induced by a variety of microorganisms including bacteria, fungi and oomycetes. Camalexin was previously proposed to be derived from indole-3-carboxaldehyde, independent of tryptophan. Recently, genetic evidence showed that camalexin is directly derived from tryptophan via indole-3-acetaldoxime, a branch point metabolite that also leads to the biosynthesis of secondary metabolites glucosinolates (glucosinolate biosynthesis from tryptophan) and the plant hormone IAA (IAA biosynthesis I). Double-mutants of CYP79B2 and CYP79B3 were devoid of camalexin [PMID 15148388]. Indole-3-acetaldoxime is consequently converted to indole-3-acetonitrile (IAN) by CYP71A13 [PMID 17573535]. In vivo feeding experiments suggested that the thiazole ring of camalexin is derived from cysteine [PMID 9046593]. The exact steps of the thiazole ring formation remained elusive until recently. In a metabolomics study, the IAN conjugate Cys(IAN) was found to be an intermediate of camalexin biosynthesis. The formation of Cys(IAN) possibly proceeds via intermediates γGluCYs(IAN)Gly and γGluCYs(IAN). Accumulation of these three compounds was detected in CYP71B15 mutants in an in vivo feeding experiment [PMID 19567707]. CYP71B15 was previously shown to catalyze the last step of camalexin biosynthesis, converting dihydrocamalexin (DHCA) to camalexin. CYP71B15 is a novel plant enzyme in that it is the only known cytochrome P450 in plants results in simultaneous decarboxylation and introduction of a C-C double bond [PMID 16766671]. More interestingly, CYP71B15 is recently found a multifunctional enzyme that also catalyzes the NADPH-dependent conversions of Cys(IAN) to DHCA [PMID 19567706]. During the conversion of one molecule Cys(IAN) to DHCA, one molecule of cyanide is released. In planta accumulation of cyanide may shut down the CYP P450 catalyzed camalexin biosynthesis process and thus cyanide is possibly detoxified via the cyanide detoxification pathway (cyanide detoxification). The biosynthetic pathway is coordinately induced, strictly localized to the site of pathogen infection [PMID 17073786].

Steps:
1. L-tryptophan + dioxygen + NADPH => N-hydroxy-L-tryptophan + NADP+ + H2O (RXN-12061)
   no enzyme is linked to this step in the database
2. N-hydroxy-L-tryptophan + dioxygen + NADPH + H+ => N,N-dihydroxy-L-tryptophan + NADP+ + H2O (RXN-12062)
   no enzyme is linked to this step in the database
3. H+ + N,N-dihydroxy-L-tryptophan => (E)-indol-3-ylacetaldoxime + CO2 + H2O (RXN-12063; spontaneous)
4. (E)-indol-3-ylacetaldoxime => (indole-3-yl)acetonitrile + H2O (EC 4.99.1.6; RXN-1403)
   no enzyme is linked to this step in the database
5. (indole-3-yl)acetonitrile + glutathione + an oxidized electron carrier => 2-(glutathione-S-yl)-2-(1H-indol-3-yl)-acetonitrile + a reduced two electron carrier (EC 2.5.1; RXN-11663)
   enzyme: enzyme, encoded by Zm00031ab003120, Zm00031ab003130, Zm00031ab003140, Zm00031ab003150, Zm00031ab003300, Zm00031ab007240, Zm00031ab022140, Zm00031ab022170, Zm00031ab022190, Zm00031ab022200, Zm00031ab022220, Zm00031ab022230, Zm00031ab022240, Zm00031ab022270, Zm00031ab022290, Zm00031ab022300, Zm00031ab023010, Zm00031ab023020, Zm00031ab023070, Zm00031ab023080, Zm00031ab023110, Zm00031ab030470, Zm00031ab050130, Zm00031ab052570, Zm00031ab057030, Zm00031ab060930, Zm00031ab062440, Zm00031ab067800, Zm00031ab068640, Zm00031ab085440, Zm00031ab088380, Zm00031ab088950, Zm00031ab102300, Zm00031ab102750, Zm00031ab115130, Zm00031ab118150, Zm00031ab126800, Zm00031ab133220, Zm00031ab143190, Zm00031ab144830, Zm00031ab145920, Zm00031ab145940, Zm00031ab145950, Zm00031ab145960, Zm00031ab145970, Zm00031ab145980, Zm00031ab145990, Zm00031ab147270, Zm00031ab156450, Zm00031ab157570, Zm00031ab160090, Zm00031ab161900, Zm00031ab161910, Zm00031ab161920, Zm00031ab161940, Zm00031ab162860, Zm00031ab168410, Zm00031ab173780, Zm00031ab173830, Zm00031ab180020, Zm00031ab189950, Zm00031ab200940, Zm00031ab201600, Zm00031ab203550, Zm00031ab212520, Zm00031ab213380, Zm00031ab227570, Zm00031ab236360, Zm00031ab250270, Zm00031ab254490, Zm00031ab267240, Zm00031ab267720, Zm00031ab267730, Zm00031ab277250, Zm00031ab277510, Zm00031ab286700, Zm00031ab288120, Zm00031ab288160, Zm00031ab290610, Zm00031ab299230, Zm00031ab311790, Zm00031ab313190, Zm00031ab328240, Zm00031ab328700, Zm00031ab334480, Zm00031ab334490, Zm00031ab343120, Zm00031ab348250, Zm00031ab357310, Zm00031ab359530, Zm00031ab368790, Zm00031ab370980, Zm00031ab376760, Zm00031ab377760, Zm00031ab384590, Zm00031ab385040, Zm00031ab391320, Zm00031ab397350, Zm00031ab400310, Zm00031ab419020, Zm00031ab419030, Zm00031ab421110, Zm00031ab421120, Zm00031ab421130, Zm00031ab428240, Zm00031ab435650, Zm00031ab436840
6. 2-(glutathione-S-yl)-2-(1H-indol-3-yl)-acetonitrile + H2O => 2-(glycylcystein-S-yl)-2-(1H-indol-3-yl)-acetonitrile + L-glutamate (EC 3.4.19; RXN-11664)
   enzyme: enzyme, encoded by Zm00031ab010160, Zm00031ab055520, Zm00031ab103710, Zm00031ab211160, Zm00031ab215050, Zm00031ab226140
7. 2-(glycylcystein-S-yl)-2-(1H-indol-3-yl)-acetonitrile + H2O => 2-(cystein-S-yl)-2-(1H-indol-3-yl)-acetonitrile + glycine (EC 3.4.17; RXN-11665)
   no enzyme is linked to this step in the database
8. 2-(cystein-S-yl)-2-(1H-indol-3-yl)-acetonitrile + NADP+ => dihydrocamalexate + hydrogen cyanide + NADPH + 2 H+ (RXN-11666)
   no enzyme is linked to this step in the database
9. dihydrocamalexate + NADP+ + H+ => camalexin + CO2 + NADPH + H+ (RXN-8275)
   no enzyme is linked to this step in the database

Genes (113): Zm00031ab003120, Zm00031ab003130, Zm00031ab003140, Zm00031ab003150, Zm00031ab003300, Zm00031ab007240, Zm00031ab022140, Zm00031ab022170, Zm00031ab022190, Zm00031ab022200, Zm00031ab022220, Zm00031ab022230, Zm00031ab022240, Zm00031ab022270, Zm00031ab022290, Zm00031ab022300, Zm00031ab023010, Zm00031ab023020, Zm00031ab023070, Zm00031ab023080, Zm00031ab023110, Zm00031ab030470, Zm00031ab050130, Zm00031ab052570, Zm00031ab057030, Zm00031ab060930, Zm00031ab062440, Zm00031ab067800, Zm00031ab068640, Zm00031ab085440, Zm00031ab088380, Zm00031ab088950, Zm00031ab102300, Zm00031ab102750, Zm00031ab115130, Zm00031ab118150, Zm00031ab126800, Zm00031ab133220, Zm00031ab143190, Zm00031ab144830, Zm00031ab145920, Zm00031ab145940, Zm00031ab145950, Zm00031ab145960, Zm00031ab145970, Zm00031ab145980, Zm00031ab145990, Zm00031ab147270, Zm00031ab156450, Zm00031ab157570, Zm00031ab160090, Zm00031ab161900, Zm00031ab161910, Zm00031ab161920, Zm00031ab161940, Zm00031ab162860, Zm00031ab168410, Zm00031ab173780, Zm00031ab173830, Zm00031ab180020, Zm00031ab189950, Zm00031ab200940, Zm00031ab201600, Zm00031ab203550, Zm00031ab212520, Zm00031ab213380, Zm00031ab227570, Zm00031ab236360, Zm00031ab250270, Zm00031ab254490, Zm00031ab267240, Zm00031ab267720, Zm00031ab267730, Zm00031ab277250, Zm00031ab277510, Zm00031ab286700, Zm00031ab288120, Zm00031ab288160, Zm00031ab290610, Zm00031ab299230, Zm00031ab311790, Zm00031ab313190, Zm00031ab328240, Zm00031ab328700, Zm00031ab334480, Zm00031ab334490, Zm00031ab343120, Zm00031ab348250, Zm00031ab357310, Zm00031ab359530, Zm00031ab368790, Zm00031ab370980, Zm00031ab376760, Zm00031ab377760, Zm00031ab384590, Zm00031ab385040, Zm00031ab391320, Zm00031ab397350, Zm00031ab400310, Zm00031ab419020, Zm00031ab419030, Zm00031ab421110, Zm00031ab421120, Zm00031ab421130, Zm00031ab428240, Zm00031ab435650, Zm00031ab436840, Zm00031ab010160, Zm00031ab055520, Zm00031ab103710, Zm00031ab211160, Zm00031ab215050, Zm00031ab226140
